A KEGG organism pathway
Organism: Microbacterium terricola (Prokaryotes > Bacteria > Actinomycetota > Microbacterium)
The steps and any description are KEGG's general ones. This genome's genes are matched to them by orthology.
Only part of this genome's gene assignments is listed here.

Reaction sequence 1 (genes listed for only part of it):
1. L-Leucine <=> 4-Methyl-2-oxopentanoate. L-Leucine + 2-Oxoglutarate <=> 4-Methyl-2-oxopentanoate + L-Glutamate (R01090, EC 2.6.1.42). Catalysed by branched-chain amino acid aminotransferase: OAU46_06705.
2. 4-Methyl-2-oxopentanoate + Enzyme N6-(lipoyl)lysine => [Dihydrolipoyllysine-residue (2-methylpropanoyl)transferase] S-(3-methylbutanoyl)dihydrolipoyllysine. 4-Methyl-2-oxopentanoate + Thiamin diphosphate <=> 3-Methyl-1-hydroxybutyl-ThPP + CO2 (R07601, EC 1.2.4.4). Catalysed by 2-oxoisovalerate dehydrogenase E1 component subunit alpha: pdhA (OAU46_08800), OAU46_14890; 2-oxoisovalerate dehydrogenase E1 component subunit beta: OAU46_08795, OAU46_14895. Then: 3-Methyl-1-hydroxybutyl-ThPP + Enzyme N6-(lipoyl)lysine <=> [Dihydrolipoyllysine-residue (2-methylpropanoyl)transferase] S-(3-methylbutanoyl)dihydrolipoyllysine + Thiamin diphosphate (R07602, EC 1.2.4.4). Catalysed by 2-oxoisovalerate dehydrogenase E1 component subunit alpha: pdhA, OAU46_14890; 2-oxoisovalerate dehydrogenase E1 component subunit beta: OAU46_08795, OAU46_14895.
3. [Dihydrolipoyllysine-residue (2-methylpropanoyl)transferase] S-(3-methylbutanoyl)dihydrolipoyllysine => 3-Methylbutanoyl-CoA + Enzyme N6-(dihydrolipoyl)lysine. 3-Methylbutanoyl-CoA + Enzyme N6-(dihydrolipoyl)lysine <=> CoA + [Dihydrolipoyllysine-residue (2-methylpropanoyl)transferase] S-(3-methylbutanoyl)dihydrolipoyllysine (R04097, EC 2.3.1.168). Catalysed by 2-oxoisovalerate dehydrogenase E2 component (dihydrolipoyl transacylase): OAU46_08790, OAU46_14900.
4. Enzyme N6-(dihydrolipoyl)lysine => Enzyme N6-(lipoyl)lysine. Enzyme N6-(dihydrolipoyl)lysine + NAD+ <=> Enzyme N6-(lipoyl)lysine + NADH + H+ (R07618, EC 1.8.1.4). Catalysed by dihydrolipoyl dehydrogenase: lpdA (OAU46_07950), lpdA (OAU46_09455).
5. From the product of step 3: 3-Methylbutanoyl-CoA => 3-Methylcrotonyl-CoA. 3-Methylbutanoyl-CoA + FAD <=> 3-Methylcrotonyl-CoA + FADH2 (R04095, EC 1.3.8.7). Catalysed by acyl-CoA dehydrogenase: OAU46_11890, OAU46_13885.
6. 3-Methylcrotonyl-CoA => 3-Methylglutaconyl-CoA. ATP + 3-Methylcrotonyl-CoA + HCO3- <=> ADP + Orthophosphate + 3-Methylglutaconyl-CoA (R04138, EC 6.4.1.4). Catalysed by 3-methylcrotonyl-CoA carboxylase alpha subunit: OAU46_08775; 3-methylcrotonyl-CoA carboxylase beta subunit: OAU46_08780.
7. 3-Methylglutaconyl-CoA <=> (S)-3-Hydroxy-3-methylglutaryl-CoA. Reaction R02085.
8. (S)-3-Hydroxy-3-methylglutaryl-CoA => Acetoacetate. Reaction R01360.

Further reactions:
Propanoyl-CoA => (S)-Methylmalonyl-CoA. ATP + Propanoyl-CoA + HCO3- <=> ADP + Orthophosphate + (S)-Methylmalonyl-CoA (R01859, EC 6.4.1.3). Catalysed by acetyl-CoA/propionyl-CoA/long-chain acyl-CoA carboxylase, biotin carboxylase, biotin carboxyl carrier protein: OAU46_11230; propionyl-CoA/long-chain acyl-CoA carboxylase carboxyl transferase subunit: OAU46_11195.
L-Leucine <=> 4-Methyl-2-oxopentanoate. L-Leucine + H2O + NAD+ <=> 4-Methyl-2-oxopentanoate + Ammonia + NADH + H+ (R01088, EC 1.4.1.9). Catalysed by leucine dehydrogenase: OAU46_05180.
3-Methyl-2-oxobutanoic acid + Thiamin diphosphate => 2-Methyl-1-hydroxypropyl-ThPP. 3-Methyl-2-oxobutanoic acid + Thiamin diphosphate <=> 2-Methyl-1-hydroxypropyl-ThPP + CO2 (R07599, EC 1.2.4.4). Catalysed by 2-oxoisovalerate dehydrogenase E1 component subunit alpha: pdhA, OAU46_14890; 2-oxoisovalerate dehydrogenase E1 component subunit beta: OAU46_08795, OAU46_14895.
2-Methyl-1-hydroxypropyl-ThPP + Enzyme N6-(lipoyl)lysine <=> [Dihydrolipoyllysine-residue (2-methylpropanoyl)transferase] S-(2-methylpropanoyl)dihydrolipoyllysine + Thiamin diphosphate (R07600, EC 1.2.4.4). Catalysed by 2-oxoisovalerate dehydrogenase E1 component subunit alpha: pdhA, OAU46_14890; 2-oxoisovalerate dehydrogenase E1 component subunit beta: OAU46_08795, OAU46_14895.
(S)-3-Methyl-2-oxopentanoic acid + Thiamin diphosphate => 2-Methyl-1-hydroxybutyl-ThPP. (S)-3-Methyl-2-oxopentanoic acid + Thiamin diphosphate <=> 2-Methyl-1-hydroxybutyl-ThPP + CO2 (R07603, EC 1.2.4.4). Catalysed by 2-oxoisovalerate dehydrogenase E1 component subunit alpha: pdhA, OAU46_14890; 2-oxoisovalerate dehydrogenase E1 component subunit beta: OAU46_08795, OAU46_14895.
Enzyme N6-(lipoyl)lysine + 2-Methyl-1-hydroxybutyl-ThPP => [Dihydrolipoyllysine-residue (2-methylpropanoyl)transferase] S-(2-methylbutanoyl)dihydrolipoyllysine + Thiamin diphosphate. 2-Methyl-1-hydroxybutyl-ThPP + Enzyme N6-(lipoyl)lysine <=> [Dihydrolipoyllysine-residue (2-methylpropanoyl)transferase] S-(2-methylbutanoyl)dihydrolipoyllysine + Thiamin diphosphate (R07604, EC 1.2.4.4). Catalysed by 2-oxoisovalerate dehydrogenase E1 component subunit alpha: pdhA, OAU46_14890; 2-oxoisovalerate dehydrogenase E1 component subunit beta: OAU46_08795, OAU46_14895.
[Dihydrolipoyllysine-residue (2-methylpropanoyl)transferase] S-(2-methylbutanoyl)dihydrolipoyllysine => (S)-2-Methylbutanoyl-CoA + Enzyme N6-(dihydrolipoyl)lysine. (S)-2-Methylbutanoyl-CoA + Enzyme N6-(dihydrolipoyl)lysine <=> CoA + [Dihydrolipoyllysine-residue (2-methylpropanoyl)transferase] S-(2-methylbutanoyl)dihydrolipoyllysine (R03174, EC 2.3.1.168). Catalysed by 2-oxoisovalerate dehydrogenase E2 component (dihydrolipoyl transacylase): OAU46_08790, OAU46_14900.
(S)-2-Methylbutanoyl-CoA => 2-Methylbut-2-enoyl-CoA. (S)-2-Methylbutanoyl-CoA + Acceptor <=> 2-Methylbut-2-enoyl-CoA + Reduced acceptor (R03172, EC 1.3.8.5, 1.3.8.7). Catalysed by acyl-CoA dehydrogenase: OAU46_11890, OAU46_13885; short-chain 2-methylacyl-CoA dehydrogenase: OAU46_08770.
2-Methylbut-2-enoyl-CoA => (2S,3S)-3-Hydroxy-2-methylbutanoyl-CoA. (2S,3S)-3-Hydroxy-2-methylbutanoyl-CoA <=> 2-Methylbut-2-enoyl-CoA + H2O (R04204, EC 4.2.1.17). Catalysed by enoyl-CoA hydratase: OAU46_00770.
2-Methylacetoacetyl-CoA => Propanoyl-CoA + Acetyl-CoA. Propanoyl-CoA + Acetyl-CoA <=> CoA + 2-Methylacetoacetyl-CoA (R00927, EC 2.3.1.16). Catalysed by acetyl-CoA acyltransferase: OAU46_00755, OAU46_08070.
Acetyl-CoA <=> Acetoacetyl-CoA. 2 Acetyl-CoA <=> CoA + Acetoacetyl-CoA (R00238, EC 2.3.1.16, 2.3.1.9). Catalysed by acetyl-CoA C-acetyltransferase: OAU46_06605, OAU46_11865; acetyl-CoA acyltransferase: OAU46_00755, OAU46_08070.
[Dihydrolipoyllysine-residue (2-methylpropanoyl)transferase] S-(2-methylpropanoyl)dihydrolipoyllysine => 2-Methylpropanoyl-CoA + Enzyme N6-(dihydrolipoyl)lysine. 2-Methylpropanoyl-CoA + Enzyme N6-(dihydrolipoyl)lysine <=> CoA + [Dihydrolipoyllysine-residue (2-methylpropanoyl)transferase] S-(2-methylpropanoyl)dihydrolipoyllysine (R02662, EC 2.3.1.168). Catalysed by 2-oxoisovalerate dehydrogenase E2 component (dihydrolipoyl transacylase): OAU46_08790, OAU46_14900.
2-Methylpropanoyl-CoA => 2-Methylprop-2-enoyl-CoA. 2-Methylpropanoyl-CoA + Acceptor <=> 2-Methylprop-2-enoyl-CoA + Reduced acceptor (R02661, EC 1.3.8.5, 1.3.8.7). Catalysed by acyl-CoA dehydrogenase: OAU46_11890, OAU46_13885; short-chain 2-methylacyl-CoA dehydrogenase: OAU46_08770.
2-Methylprop-2-enoyl-CoA => (S)-3-Hydroxyisobutyryl-CoA. 2-Methylprop-2-enoyl-CoA + H2O <=> (S)-3-Hydroxyisobutyryl-CoA (R04224, EC 4.2.1.17). Catalysed by enoyl-CoA hydratase: OAU46_00770.
(S)-3-Hydroxyisobutyrate <=> (S)-Methylmalonate semialdehyde. (S)-3-Hydroxyisobutyrate + NAD+ <=> (S)-Methylmalonate semialdehyde + NADH + H+ (R05066, EC 1.1.1.31). Catalysed by 3-hydroxyisobutyrate dehydrogenase: mmsB (OAU46_00765).
(S)-Methylmalonate semialdehyde => Methylmalonate. (S)-Methylmalonate semialdehyde + NAD+ + H2O <=> Methylmalonate + NADH + H+ (R03869, EC 1.2.1.3). Catalysed by aldehyde dehydrogenase (NAD+): OAU46_10245.
3-Methylcrotonyl-CoA <=> 3-Hydroxyisovaleryl-CoA. 3-Hydroxyisovaleryl-CoA <=> 3-Methylcrotonyl-CoA + H2O (R04137, EC 4.2.1.17). Catalysed by enoyl-CoA hydratase: OAU46_00770.
Acetoacetate <=> Acetoacetyl-CoA. Succinyl-CoA + Acetoacetate <=> Succinate + Acetoacetyl-CoA (R00410, EC 2.8.3.5). Catalysed by 3-oxoacid CoA-transferase subunit A: OAU46_06595; 3-oxoacid CoA-transferase subunit B: OAU46_06600.
L-Valine <=> 3-Methyl-2-oxobutanoic acid. L-Valine + 2-Oxoglutarate <=> 3-Methyl-2-oxobutanoic acid + L-Glutamate (R01214, EC 2.6.1.42). Catalysed by branched-chain amino acid aminotransferase: OAU46_06705.
L-Valine <=> 3-Methyl-2-oxobutanoic acid. L-Valine + H2O + NAD+ <=> 3-Methyl-2-oxobutanoic acid + Ammonia + NADH + H+ (R01434, EC 1.4.1.9). Catalysed by leucine dehydrogenase: OAU46_05180.
2-Methyl-3-oxopropanoate => Propanoyl-CoA. 2-Methyl-3-oxopropanoate + CoA + NAD+ <=> Propanoyl-CoA + CO2 + NADH + H+ (R00922, EC 1.2.1.27). Catalysed by malonate-semialdehyde dehydrogenase (acetylating) / methylmalonate-semialdehyde dehydrogenase: OAU46_01930, OAU46_12960.
L-Isoleucine <=> (S)-3-Methyl-2-oxopentanoic acid. L-Isoleucine + 2-Oxoglutarate <=> (S)-3-Methyl-2-oxopentanoic acid + L-Glutamate (R02199, EC 2.6.1.42). Catalysed by branched-chain amino acid aminotransferase: OAU46_06705.
L-3-Aminoisobutanoate <=> (S)-Methylmalonate semialdehyde. L-3-Aminoisobutanoate + 2-Oxoglutarate <=> (S)-Methylmalonate semialdehyde + L-Glutamate (R04188, EC 2.6.1.22). Catalysed by 4-aminobutyrate aminotransferase / (S)-3-amino-2-methylpropionate transaminase / 5-aminovalerate transaminase: gabT (OAU46_03565), gabT (OAU46_15475).

This pathway is Valine, leucine and isoleucine degradation - Microbacterium terricola.
KEGG pathway mtec00280
Class: Metabolism > Amino acid metabolism
